# UNC5D
Organism: Gallus gallus

Receptors in cell-cell communication lists:
- FLRT1: listed by ConnectomeDB2025; inferred from the human pair; PMID 26633812
- FLRT2: listed by ConnectomeDB2025; inferred from the human pair; PMID 21673655, 26633812
- FLRT3 (Leucine-rich repeat transmembrane protein FLRT3): listed by ConnectomeDB2025; inferred from the human pair; PMID 26633812